A KEGG organism pathway
Organism: Pseudanabaena sp. ABRG5-3 (Prokaryotes > Bacteria > Cyanobacteriota > Pseudanabaena)
Genes are placed on KEGG's reference pathway by orthology. The organism may not use every step.

Genes:
* ABRG53_3197: NTP pyrophosphohydrolase [K08311; EC 3.6.1.-]
* rne (ABRG53_2914): ribonuclease E [K08300; EC 3.1.26.12]
* eno (ABRG53_0831): enolase [K01689; EC 4.2.1.11]
* ABRG53_1774: polyribonucleotide nucleotidyltransferase [K00962; EC 2.7.7.8]
* ABRG53_0066: ATP-dependent RNA helicase [K11927; EC 5.6.2.7]
* ABRG53_2697: RNAse R [K12573; EC 3.1.13.1]
* ABRG53_3947: ATP-dependent RNA helicase [K05592; EC 5.6.2.7]
* recQ (ABRG53_0326): ATP-dependent DNA helicase [K03654; EC 5.6.2.4]
* recQ (ABRG53_2380): ATP-dependent DNA helicase [K03654; EC 5.6.2.4]
* recQ (ABRG53_2802): ATP-dependent DNA helicase [K03654; EC 5.6.2.4]
* recQ (ABRG53_a115): ATP-dependent DNA helicase [K03654; EC 5.6.2.4]
* ABRG53_1011: beta-lactamase domain protein [K12574; EC 3.1.-.-]
* dnaK (ABRG53_0745): chaperone protein [K04043]
* dnaK (ABRG53_3637): heat shock protein 70 [K04043]
* dnaK (ABRG53_3923): chaperone protein [K04043]
* groEL (ABRG53_2073): 60 kDa chaperonin [K04077; EC 5.6.1.7]
* groEL (ABRG53_3616): 60 kDa chaperonin [K04077; EC 5.6.1.7]
* ABRG53_0192: hypothetical protein [K03666]
* ppk (ABRG53_1745): polyphosphate kinase [K00937; EC 2.7.4.1]
* ABRG53_3978: polyphosphate kinase 2 [K22468; EC 2.7.4.34]

The pathway described above: RNA degradation - Pseudanabaena sp. ABRG5-3
KEGG pathway pser03018
Class: Genetic Information Processing > Folding, sorting and degradation

The correct processing, quality control and turnover of cellular RNA molecules are critical to many aspects in the expression of genetic information. In eukaryotes, two major pathways of mRNA decay exist and both pathways are initiated by poly(A) shortening of the mRNA. In the 5' to 3' pathway, this is followed by decapping which then permits the 5' to 3' exonucleolytic degradation of transcripts. In the 3' to 5' pathway, the exosome, a large multisubunit complex, plays a key role. The exosome exists in archaeal cells, too. In bacteria, endoribonuclease E, a key enzyme involved in RNA decay and processing, organizes a protein complex called degradosome. RNase E or R interacts with the phosphate-dependent exoribonuclease polynucleotide phosphorylase, DEAD-box helicases, and additional factors in the RNA-degrading complex.
